Organism: Kytococcus sedentarius DSM 20547, genome GCF_000023925.1 (Actinomycetota); 7 of 9 orthologous groups of one pathway present.

- SecA, Preprotein translocase subunit SecA (COG0653): KSED_RS04205 (WP_012802335.1, 901 aa)
- SecE, Preprotein translocase subunit SecE (COG0690): KSED_RS10310 (WP_015780035.1, 98 aa)
- SecG, Protein translocase subunit SecG (COG1314): KSED_RS06415 (WP_015779290.1, 77 aa)
- SecY, Preprotein translocase subunit SecY (COG0201): KSED_RS10125 (WP_015779999.1, 439 aa)
- Srp, Signal recognition particle GTPase Srp/Ffh (COG0541): KSED_RS05360 (WP_015779083.1, 604 aa)
- FtsY, Signal recognition particle GTPase FtsY (COG0552): KSED_RS05350 (WP_015779081.1, 480 aa)
- YidC, Membrane protein insertase Oxa1/YidC/SpoIIIJ (COG0706): KSED_RS13190 (WP_015780572.1, 350 aa)
Not found in this genome: SecB (COG1952), Oxa1 (COG1422)

Pathway or system: Sec pathway.
